Organism: Halovenus salina JCM 30072, genome GCF_026410925.1 (Euryarchaeota); 10 of 14 orthologous groups of one pathway present.

- GlnS, Glutamyl-tRNA synthetase (COG0008; EC 6.1.1.17): OSC37_RS01500 (WP_267162838.1, 575 aa)
- HemA, Glutamyl-tRNA reductase (COG0373; EC 1.2.1.70): OSC37_RS04695 (WP_267163445.1, 441 aa)
- HemL, Glutamate-1-semialdehyde aminotransferase (COG0001; EC 5.4.3.8): OSC37_RS00180 (WP_267162584.1, 445 aa)
- HemB, Delta-aminolevulinic acid dehydratase (porphobilinogen synthase) (COG0113; EC 4.2.1.24): OSC37_RS02970 (WP_267163116.1, 324 aa)
- HemC, Porphobilinogen deaminase (COG0181; EC 2.5.1.61): OSC37_RS08790 (WP_267161094.1, 371 aa)
- HemD, Uroporphyrinogen-III synthase (COG1587; EC 4.2.1.75): OSC37_RS08795 (WP_267161095.1, 241 aa)
- HemE, Uroporphyrinogen-III decarboxylase (COG0407; EC 4.1.1.37): OSC37_RS09740 (WP_267161281.1, 335 aa)
- HemY, Protoporphyrinogen IX oxidase (COG1232; EC 1.3.3.4): OSC37_RS03775 (WP_267163274.1, 438 aa), OSC37_RS11610 (WP_267161611.1, 452 aa)
- HemH, Protoheme ferro-lyase (ferrochelatase) (COG0276; EC 4.99.1.1): OSC37_RS11615 (WP_267161612.1, 381 aa)
- CysG2, Siroheme synthase (precorrin-2 oxidase/ferrochelatase domain) (COG1648; EC 1.3.1.76): OSC37_RS09165 (WP_267161167.1, 211 aa)
Not found in this genome: HemF (COG0408), HemN (COG0635), FldA (COG0716), HemJ (COG1981)

Pathway or system: Heme biosynthesis.
